Organism: Picea abies

Inferred computationally, by protein orthology, from the curated rice pathway; names of forms and residue numbers follow that pathway's proteins.

Steps (the source gives no order):

Step 1: isopentenyladenosine-5'-monophosphate+H2O->isopentenyladenine+D-ribose-5-phosphate
Reaction: isopentenyladenosine-5'-monophosphate + H2O -> isopentenyladenine + R5P
Location: cytosol
Catalyst: Homologues of Putative cytochrome P450 monooxygenase CYP72A5
Where:
  isopentenyladenosine-5'-monophosphate = N(6)-(dimethylallyl)adenosine 5'-monophosphate
  isopentenyladenine = N(6)-dimethylallyladenine
  R5P = D-ribofuranose 5-phosphate(2-)
  Homologues of Putative cytochrome P450 monooxygenase CYP72A5 = any of MA_102685g0020, MA_79145g0010, MA_454299g0010, MA_8137092g0010, MA_320571g0010, MA_716827g0010

Step 2: trans-zeatin riboside monophosphate->trans-zeatin+D-ribose-5-phosphate
Reaction: trans-zeatin riboside monophosphate -> trans-zeatin + R5P
Location: cytosol
Catalyst: Homologues of Putative cytochrome P450 monooxygenase CYP72A5
Where:
  trans-zeatin riboside monophosphate = 9-ribosyl-trans-zeatin 5'-monophosphate

Genes (6): MA_102685g0020, MA_320571g0010, MA_454299g0010, MA_716827g0010, MA_79145g0010, MA_8137092g0010

Name of the pathway: Trans-zeatin biosynthesis
Plant Reactome R-PAB-1119413; GO: trans-zeatin biosynthetic process (GO:0033466)

Parent pathway: Hormone signaling, transport, and metabolism; Regulation of leaf development